Organism: Erysipelothrix larvae. Proteins placed by automatic annotation (unreviewed entries).

Sub-pathway: IMP from hypoxanthine
Step 1 of 1: hypoxanthine phosphoribosyltransferase (EC 2.4.2.8). Genes: AOC36_11005 (A0A109UHN6)
  IMP + diphosphate = hypoxanthine + 5-phospho-alpha-D-ribose 1-diphosphate [RHEA:17973]
  GMP + diphosphate = guanine + 5-phospho-alpha-D-ribose 1-diphosphate [RHEA:25424]

Pathway: IMP biosynthesis via salvage pathway (purine metabolism) in Erysipelothrix larvae.
